Exchange and demand reactions in Streptomyces aidingensis CGMCC 4 5739
Subsystem of EMBL GEMs Streptomyces aidingensis CGMCC 4 5739, a genome-scale metabolic model of Streptomyces aidingensis CGMCC 4 5739. It holds 163 reactions.

Boundary reactions, extracellular space, both ways: D-Glucose; H2O; H+; 2 Hydroxymethyl phenol; 2-Phosphoglycolate; L-Leucine; 3-Methylbutanoic acid; 4-Hydroxybenzaldehyde; 4-Hydroxybenzoate; L-Alanine; Chloride; Dextrin; Starch; L-Arabinose; Alpha-L-Arabinan (3 subunits); L Arabinitol; Acetaldehyde; N-Acetyl-D-glucosamine; Acetate; Phosphate; Acetyl-cystine-bimane; Ammonium; Adenine; D-Alanyl-D-alanine; L-Asparagine; L-Cysteine; D-Alanine; L-Threonine; L-Arginine; AMP; Cys-Gly; Maltose; N-Acetyl-D-glucosamine(anhydrous)N-Acetylmuramic acid; D Arabinose; Fe3+; Arbutin; L-Lysine; L-Ascorbate; Arsenite; Arsenate; Potassium; L-Proline; Cellobiose; Methanol; Bimane; Butanesulfonate; Butyrate (n-C4:0); Benzaldehyde; Benzoate; Calcium; Cellulose (n=4 repeating units); Citrate; Magnesium; Mn2+; Co2+; Zinc; Formate; Oxalate; CMP; CO2; Cu2+; Cu+; O2; L-Glutamate; Diacetyl; Deoxyadenosine; DAMP; Decanoate (n-C10:0); DCMP; Deoxycytidine; DGMP; Deoxyguanosine; DTMP; Celluose (n=500 repeating units, beta-1,4 glc); D-Galacturonate; Ethanolamine; Ethanol; H2; Fe2+; Enterochelin; Sn-Glycero-3-phosphocholine; Sn-Glycero-3-phosphoethanolamine; Reduced glutathione; D-Glucuronate; Beta-1,3/1,4-glucan (Barley, n=1500, Glc beta1->3,4 Glc); Beta-1,3/1,4-glucan (Barley, n=6, Glc beta1->3,4 Glc); Beta-1,3/1,4-glucan (Barley, n=4, Glc beta1->3,4 Glc); Glycerol 3-phosphate; D-Glyceraldehyde; Glycine betaine; Glycolate; Glycogen; Glycerol; GMP; Guanine; Hydrogen sulfide; Protoheme; L-Histidine; 4-Hydroxyphenylacetate; Hydroquinone; Hypoxanthine; Isobutyrate; L-Isoleucine; IMP; Myo-Inositol; Alpha L Arabinan; Lactose; Laminaribiose; Laminarin (n=30 repeat units, beta -1,3 glc); Maltoheptaose; Mannotetraose; Two linked disacharide pentapeptide murein units (uncrosslinked, middle of chain); Two disacharide linked murein units, pentapeptide crosslinked tetrapeptide (A2pm->D-ala) (middle of chain); Two disacharide linked murein units, pentapeptide corsslinked tripeptide (A2pm->A2pm) (middle of chain); Three linked disacharide pentapeptide murein units (uncrosslinked, middle of chain); Three disacharide linked murein units (pentapeptide crosslinked tetrapeptide (A2pm->D-ala) tetrapeptide corsslinked tetrapeptide (A2pm->D-ala)) (middle of chain); Melibiose; Molybdate; Undecaprenyl-diphospho-N-acetylmuramoyl-(N-acetylglucosamine)-L-ala-D-glu-meso-2,6-diaminopimeloyl-D-ala-D-ala; Undecaprenyl diphosphate; Nitrite; UMP; Nitrate; Uridine; Octanoate (n-C8:0); Phenylacetic acid; Phthiocerol dimycocerosate A (Mtb); (R)-Pantothenate; Propionate (n-C3:0); 1-Propanol; L-Prolinylglycine; Putrescine; Pyruvate; Sulfate; L-Valine; Raffinose; Ribitol; Spermidine; Urea; D-Ribose; L-Rhamnose; Salmochelin-S4; Salicin; D-Sorbitol; Sulfur; D-tartrate; Thymidine; Thymine; Toluene; Trehalose.
Boundary reactions, extracellular space, both ways: Xanthine; Xanthosine 5'-phosphate; Xanthosine; Xylan (12 backbone units, 3 glcur side chain); Xylan (4 backbone units, 1 glcur side chain); Xylan (8 backbone units, 2 glcur side chain); Xylotriose; D-Xylose; Xylobiose.
Boundary reactions, cytosol, leaves the system: 4-Hydroxy-benzyl alcohol; 5'-deoxyribose; Bis-molybdopterin guanine dinucleotide; Siroheme.